A KEGG organism pathway
Organism: Thermoanaerobacter brockii (Prokaryotes > Bacteria > Clostridia > Thermoanaerobacter)
The steps and any description are KEGG's general ones. This genome's genes are matched to them by orthology.

## Reactions
* Phosphatidate => CDP-diacylglycerol. CTP + Phosphatidate <=> Diphosphate + CDP-diacylglycerol (R01799, EC 2.7.7.41). Catalysed by phosphatidate cytidylyltransferase: Thebr_1248.
* 1,2-Diacyl-sn-glycerol => Phosphatidate. ATP + 1,2-Diacyl-sn-glycerol <=> ADP + Phosphatidate (R02240, EC 2.7.1.107). Catalysed by diacylglycerol kinase (ATP): Thebr_1394.
* sn-Glycero-3-phosphocholine => sn-Glycerol 3-phosphate + Choline. sn-Glycero-3-phosphocholine + H2O <=> Choline + sn-Glycerol 3-phosphate (R01030, EC 3.1.4.46). Catalysed by glycerophosphoryl diester phosphodiesterase: Thebr_0990.
* sn-Glycerol 3-phosphate <=> Glycerone phosphate. sn-Glycerol 3-phosphate + NAD+ <=> Glycerone phosphate + NADH + H+ (R00842, EC 1.1.1.94). Catalysed by glycerol-3-phosphate dehydrogenase (NAD(P)+): Thebr_0863.
* 1-Acyl-sn-glycerol 3-phosphate => Phosphatidate. Phosphatidate + CoA <=> 1-Acyl-sn-glycerol 3-phosphate + Acyl-CoA (R02241, EC 2.3.1.51). Catalysed by 1-acyl-sn-glycerol-3-phosphate acyltransferase: Thebr_0482, Thebr_1197.
* 2,3-Bis-(O-geranylgeranyl)-sn-glycerol 1-phosphate => 2,3-Bis-(O-phytanyl)-sn-glycerol 1-phosphate. 2,3-Bis-(O-phytanyl)-sn-glycerol 1-phosphate + 8 NAD+ <=> 2,3-Bis-(O-geranylgeranyl)-sn-glycerol 1-phosphate + 8 NADH + 8 H+ (R10325, EC 1.3.1.101). Catalysed by digeranylgeranylglycerophospholipid reductase: Thebr_2044.
* 2,3-Bis-(O-geranylgeranyl)-sn-glycerol 1-phosphate => 2,3-Bis-(O-phytanyl)-sn-glycerol 1-phosphate. 2,3-Bis-(O-phytanyl)-sn-glycerol 1-phosphate + 8 NADP+ <=> 2,3-Bis-(O-geranylgeranyl)-sn-glycerol 1-phosphate + 8 NADPH + 8 H+ (R10326, EC 1.3.1.101). Catalysed by digeranylgeranylglycerophospholipid reductase: Thebr_2044.
* 2,3-Bis-(O-geranylgeranyl)-sn-glycerol 1-phosphate => 2,3-Bis-(O-phytanyl)-sn-glycerol 1-phosphate. 2,3-Bis-(O-phytanyl)-sn-glycerol 1-phosphate + Acceptor <=> 2,3-Bis-(O-geranylgeranyl)-sn-glycerol 1-phosphate + Reduced acceptor (R10331, EC 1.3.7.11). Catalysed by digeranylgeranylglycerophospholipid reductase: Thebr_2044.
* sn-Glycerol 3-phosphate <=> Glycerone phosphate. sn-Glycerol 3-phosphate + NADP+ <=> Glycerone phosphate + NADPH + H+ (R00844, EC 1.1.1.94). Catalysed by glycerol-3-phosphate dehydrogenase (NAD(P)+): Thebr_0863.
* sn-Glycerol 3-phosphate <=> Glycerone phosphate. sn-Glycerol 3-phosphate + FAD <=> Glycerone phosphate + FADH2 (R00848, EC 1.1.5.3). Catalysed by glycerol-3-phosphate dehydrogenase: Thebr_0552.
* sn-Glycerol 3-phosphate => 1-Acyl-sn-glycerol 3-phosphate. Acyl phosphate + sn-Glycerol 3-phosphate <=> 1-Acyl-sn-glycerol 3-phosphate + Orthophosphate (R12241, EC 2.3.1.275). Catalysed by acyl phosphate:glycerol-3-phosphate acyltransferase: Thebr_0729, Thebr_0862.
* sn-Glycero-3-phosphoethanolamine => Ethanolamine + sn-Glycerol 3-phosphate. sn-Glycero-3-phosphoethanolamine + H2O <=> Ethanolamine + sn-Glycerol 3-phosphate (R01470, EC 3.1.4.46). Catalysed by glycerophosphoryl diester phosphodiesterase: Thebr_0990.
* CDP-diacylglycerol => Phosphatidylglycerophosphate. CDP-diacylglycerol + sn-Glycerol 3-phosphate <=> CMP + Phosphatidylglycerophosphate (R01801, EC 2.7.8.5). Catalysed by CDP-diacylglycerol---glycerol-3-phosphate 3-phosphatidyltransferase: Thebr_1222.
* Phosphatidylglycerophosphate => Phosphatidylglycerol. Phosphatidylglycerophosphate + H2O <=> Phosphatidylglycerol + Orthophosphate (R02029, EC 3.1.3.27). Catalysed by phosphatidylglycerophosphatase: Thebr_1092.
* CDP-diacylglycerol + Phosphatidylglycerol => Cardiolipin. Phosphatidylglycerol + CDP-diacylglycerol <=> Cardiolipin + CMP (R02030, EC 2.7.8.41). Catalysed by cardiolipin synthase (CMP-forming): Thebr_1577.

The pathway described above: Glycerophospholipid metabolism - Thermoanaerobacter brockii
KEGG pathway tbo00564
Class: Metabolism > Lipid metabolism
